Prephenate biosynthesis in Cordyceps militaris CM01

Class: Metabolic intermediate biosynthesis. Proteins placed by automatic annotation (unreviewed entries).

Sub-pathway: prephenate from chorismate
Step 1 of 1: chorismate mutase (EC 5.4.99.5). Genes: CCM_04185 (G3JDY7)
  chorismate = prephenate [RHEA:13897]
